# Protein modification > methylation > isoprenylcysteine O-carboxy-methyltransferase

Organism: Chenopodium quinoa
Source: MapMan bin assignment (MapMan store resource 546)

Genes assigned to this bin (3):
- aur62012906-ra
- aur62001133-ra
- aur62011721-ra

Identifier: 18.10.4
Parent bin: Protein modification > methylation
